A KEGG organism pathway
Organism: Chanodichthys erythropterus (predatory carp) (Eukaryotes > Animals > Fishes > Cypriniformes)
Projected from a reference pathway through KEGG orthologs, so not all of it need apply to this organism.

## Interactions and regulation (reference wiring, genes placed by orthology)
  Key: -> activation, -| inhibition, => induced expression, =| repressed expression, --- binding, -+- dissociation, ..> indirect effect, -/- lost interaction, ... state change.
  vamp1b group (vamp1b, vamp2, vamp1a, vamp3) -> the complex of snap23.1/137007175 [SNAP23] + stx1a group (stx1a, stx2a, stx2b, stx3a, stx3b, stx1b, stx4)
  vamp4 -> the complex of snap23.1/137007175 [SNAP23] + stx1a group
  vamp4 -> the complex of stx16 + stx6 + vti1a/vti1b
  ykt6 -> the complex of vti1a/vti1b + stx7l
  bet1l/bet1 -> the complex of sec22ba/sec22bb + gosr2 + stx5al/stx5a
  sec22ba/sec22bb -> the complex of use1 + stx18

## Genes
  stx1a (137004515): syntaxin 1A [K04560]
  stx2a (137012168): (RefSeq) syntaxin 2a [K08486]
  stx2b (137026547): (RefSeq) syntaxin-2 [K08486]
  stx3a (137032121): (RefSeq) syntaxin-3 [K08486]
  stx3b (137036294): (RefSeq) syntaxin 3b isoform X1 [K08486]
  stx1b (137037485): (RefSeq) syntaxin-1B [K08486]
  stx11a (137006538): syntaxin 11 [K08487]
  stx11b.1 (137018967): syntaxin 11 [K08487]
  stx11b.2 (137018969): syntaxin 11 [K08487]
  stx19 (137036391): syntaxin 11 [K08487]
  stx7l (137019186): syntaxin-7 [K08488]
  stx16 (137011099): syntaxin 16 [K08489]
  stx5al (137012373): syntaxin 5 [K08490]
  stx5a (137019346): syntaxin 5 [K08490]
  stx17 (137027126): syntaxin-17 [K08491]
  stx18 (137019108): syntaxin 18 [K08492]
  vti1a (137008255): vesicle transport through interaction with t-SNAREs 1 [K08493]
  vti1b (137020662): vesicle transport through interaction with t-SNAREs 1 [K08493]
  gosr1 (137004986): Golgi SNAP receptor complex member 1 [K08495]
  gosr2 (137017741): Golgi SNAP receptor complex member 2 [K08496]
  stx6 (137029111): syntaxin 6 [K08498]
  bet1l (137015228): blocked early in transport 1 [K08504]
  bet1 (137037678): blocked early in transport 1 [K08504]
  use1 (137029225): unconventional SNARE in the endoplasmic reticulum protein 1 [K08507]
  snap23.1 (137007069): (RefSeq) synaptosome associated protein 23.1 isoform X1 [K08508]
  137007175: synaptosomal-associated protein 23-like isoform X1 [K08508]
  snap29 (137026787): synaptosomal-associated protein 29 [K08509]
  vamp1b (137029070): vesicle-associated membrane protein 1 [K08510]
  si:ch73-234b20.5 (137028939): vesicle-associated membrane protein 8 [K08512]
  vamp8 (137034812): vesicle-associated membrane protein 8 [K08512]
  vamp4 (137019390): vesicle-associated membrane protein 4 [K08513]
  vamp5 (137034135): vesicle-associated membrane protein 5 [K08514]
  vamp7 (137023811): (RefSeq) vesicle-associated membrane protein 7 [K08515]
  ykt6 (137028509): synaptobrevin homolog YKT6 [K08516]
  sec22ba (137002693): vesicle transport protein SEC22 [K08517]
  sec22bb (137026327): vesicle transport protein SEC22 [K08517]
  stx4 (137007450): (RefSeq) syntaxin-4 isoform X1 [K13502]
  vamp2 (137028783): vesicle-associated membrane protein 2 [K13504]
  vamp1a (137037815): vesicle-associated membrane protein 2 [K13504]
  vamp3 (137021400): vesicle-associated membrane protein 3 [K13505]

The pathway described above: SNARE interactions in vesicular transport - Chanodichthys erythropterus (predatory carp)
KEGG pathway cery04130
Class: Genetic Information Processing > Folding, sorting and degradation
